Pyruvate metabolism in Rhodococcus triatomae BKS 15 14
Subsystem of EMBL GEMs Rhodococcus triatomae BKS 15 14, a genome-scale metabolic model of Rhodococcus triatomae BKS 15 14. It holds 13 reactions and 20 genes.
The model file names no subsystems; reactions are grouped by the subsystem or pathway that their identifiers have in BiGG, VMH, KEGG or MetaCyc, so a group may be only a fragment of its pathway.

- Acetate + ATP <-> Acetyl phosphate + ADP in the cytosol. Acetate kinase (EC 2.7.2.15), encoded by WP_007535038.1.
- Acetyl-CoA + Phosphate <-> Acetyl phosphate + CoA in the cytosol. Phosphotransacetylase (EC 2.3.1.8), encoded by WP_007535040.1.
- Acetate + ATP + CoA -> Acetyl-CoA + AMP + Diphosphate in the cytosol. Acetyl-CoA synthetase (EC 6.2.1.1), encoded by WP_007531830.1 or WP_007534503.1 or WP_052030506.1.
- Acetaldehyde + CoA + NAD+ <-> Acetyl-CoA + H+ + NADH in the cytosol. Acetaldehyde dehydrogenase (acetylating) (EC 1.2.1.10), encoded by WP_007528404.1 or WP_007536477.1.
- Acetate + Succinyl-CoA <-> Acetyl-CoA + Succinate in the cytosol. Succinyl-CoA:acetate CoA transferase (EC 2.8.3.18), encoded by WP_007537009.1.
- Acetol + H+ + NADPH -> (S)-Propane-1,2-diol + NADP+ in the cytosol. Aldose reductase (acetol), no gene assigned.
- FAD + L-Malate -> FADH2 + Oxaloacetate in the cytosol. (S)-Malate:(acceptor) oxidoreductase (EC 1.1.5.4), encoded by WP_043809427.1.
- Reduced glutathione + D-Lactaldehyde + NAD+ <-> H+ + (R)-S-Lactoylglutathione + NADH in the cytosol. D-Lactaldehyde NAD+ oxidoreductase (glutathione-formylating), encoded by WP_007528883.1.
- L-Lactate + 2 Ferricytochrome c -> Pyruvate + 2 Ferrocytochrome c C42H53FeN8O6S2 in the cytosol. L LACD, encoded by WP_007531750.1.
- CoA + H+ + Pyruvate + Flavodoxin (oxidized) - obsolete -> Acetyl-CoA + CO2 + Flavodoxin (reduced) - obsolete in the cytosol. Pyruvate flavodoxin oxidoreductase (EC 1.2.7.-, 1.2.7.1), encoded by WP_007529624.1 and WP_007532647.1.
- H+ + Pyruvate -> Acetaldehyde + CO2 in the cytosol. Pyruvate decarboxylase (EC 4.1.1.1), encoded by WP_007533335.1.
- Acetaldehyde + H+ + NADH -> Ethanol + NAD+ in the cytosol. Alcohol dehydrogenase  reverse rxn  acetaldehyde   ethanol (EC 1.1.1.71), encoded by WP_043806756.1 or WP_043807688.1.
- Ethanol + NAD+ <-> Acetaldehyde + H+ + NADH in the cytosol. Alcohol dehydrogenase (ethanol) (EC 1.1.1.71), encoded by WP_007528883.1 or WP_007531808.1 or WP_007537122.1 or WP_007537445.1 or WP_043806756.1 or WP_043807688.1 or WP_081607651.1.